Organism: Gossypium hirsutum
Source: MapMan bin assignment (PLAZA 5.0)

Genes assigned to this bin (14):
Gohir.A05G239400, Gohir.A07G040300, Gohir.A07G144800, Gohir.A07G144900, Gohir.A09G004600, Gohir.A09G052000, Gohir.A09G179200, Gohir.D05G241000, Gohir.D07G044400, Gohir.D07G150900, Gohir.D09G004100, Gohir.D09G044300, Gohir.D09G174550, Gohir.D11G087480

MapMan bin: Phytohormone action > gibberellin > biosynthesis > gibberellin 20-oxidase
Identifier: 11.6.1.5
Parent bin: Phytohormone action > gibberellin > biosynthesis
